Fatty acid biosynthesis in Rhodovulum euryhalinum

Class: Lipid metabolism. Proteins placed by automatic annotation (unreviewed entries).

Member: enoyl-[acyl-carrier-protein] reductase (NADH) (EC 1.3.1.9). Genes: EV655_105185 (A0A4R2KPS6), EV655_104135 (A0A4R2KQN6), EV655_101320 (A0A4R2KSY8)
  a 2,3-saturated acyl-[ACP] + NAD(+) = a (2E)-enoyl-[ACP] + NADH + H(+) [RHEA:10240]
Member: beta-ketoacyl-[acyl-carrier-protein] synthase III (EC 2.3.1.180). Genes: fabH (EV655_104189, A0A4V2SAQ1)
  malonyl-[ACP] + acetyl-CoA + H(+) = 3-oxobutanoyl-[ACP] + CO2 + CoA [RHEA:12080]
Member: 3-hydroxyacyl-[acyl-carrier-protein] dehydratase (EC 4.2.1.59). Genes: EV655_105187 (A0A4V2SAL1)
  a (3R)-hydroxyacyl-[ACP] = a (2E)-enoyl-[ACP] + H2O [RHEA:13097]
Member: 3-oxoacyl-[acyl-carrier-protein] reductase (EC 1.1.1.100). Genes: EV655_108165 (A0A4R2KDC3)
  a (3R)-hydroxyacyl-[ACP] + NADP(+) = a 3-oxoacyl-[ACP] + NADPH + H(+) [RHEA:17397]
Member: beta-ketoacyl-[acyl-carrier-protein] synthase I (EC 2.3.1.41); beta-ketoacyl-[acyl-carrier-protein] synthase II (EC 2.3.1.179). Genes: EV655_108163 (A0A4R2KF24)
  a fatty acyl-[ACP] + malonyl-[ACP] + H(+) = a 3-oxoacyl-[ACP] + holo-[ACP] + CO2 [RHEA:22836]
  (9Z)-hexadecenoyl-[ACP] + malonyl-[ACP] + H(+) = 3-oxo-(11Z)-octadecenoyl-[ACP] + holo-[ACP] + CO2 [RHEA:55040]
Other members. Genes: EV655_11066 (A0A4R2KA19), acpP (EV655_108164, A0A4R2KBT2)
